A KEGG organism pathway
Organism: Mycoplasmopsis pulmonis (Prokaryotes > Bacteria > Mycoplasmatota > Mycoplasmopsis)
Genes are placed on KEGG's reference pathway by orthology. The organism may not use every step.

Reactions
* Cys-Gly => Glycine + L-Cysteine. Cys-Gly + H2O <=> L-Cysteine + Glycine (R00899, EC 3.4.11.1). Catalysed by leucyl aminopeptidase: MYPU_3750, MYPU_7260.
* R-S-Cysteinylglycine => S-Substituted L-cysteine + Glycine. R-S-Cysteinylglycine + H2O <=> S-Substituted L-cysteine + Glycine (R04951, EC 3.4.11.1). Catalysed by leucyl aminopeptidase: MYPU_3750, MYPU_7260.

The pathway described above: Glutathione metabolism - Mycoplasmopsis pulmonis
KEGG pathway mpu00480
Class: Metabolism > Metabolism of other amino acids
